EMBL GEMs Actinomadura rifamycini DSM 43936: Other Amino Acid Metabolism
Organism: Actinomadura rifamycini DSM 43936
4 reactions and 3 genes.
The model file names no subsystems; reactions are grouped by the subsystem or pathway that their identifiers have in BiGG, VMH, KEGG or MetaCyc, so a group may be only a fragment of its pathway.

reaction | equation | compartment | EC | gene rule | PMID
Amidase | H2O + Acetamide → Acetate + Ammonium | cytosol | 3.5.1.4 | WP_084551209.1 | -
Choline dehydrogenase | Choline + NAD+ → Betaine aldehyde + H+ + NADH | cytosol | 1.1.1.1 | WP_026402456.1 | -
D amino acid oxidase | D-Alanine + H2O + O2 → Hydrogen peroxide + Ammonium + Pyruvate | cytosol | 1.4.3.3 | WP_051300169.1 | -
NH4OH dissociation | H+ + Ammonium hydroxide ⇌ H2O + Ammonium | cytosol | - | - | -